Terpenoid biosynthesis in Diaporthe helianthi

Class: Secondary metabolite biosynthesis. Proteins placed by automatic annotation (unreviewed entries).

Member: 4-hydroxybenzoate polyprenyltransferase (EC 2.5.1.39). Genes: DHEL01_v210089 (A0A2P5HMN3)
  an all-trans-polyprenyl diphosphate + 4-hydroxybenzoate = a 4-hydroxy-3-(all-trans-polyprenyl)benzoate + diphosphate [RHEA:44504]
Other members. Genes: DHEL01_v207779 (A0A2P5HUA9)
